EMBL GEMs Chlorobium phaeovibrioides DSM 265: genome-scale metabolic model of Chlorobium phaeovibrioides DSM 265
Built automatically with CarveMe from the RefSeq genome (Machado et al. 2018, PMID 30192979).

The model has 1205 reactions, 953 metabolites and 488 genes. Metabolites by compartment: cytosol 713, periplasm 143, extracellular space 97.
The model file names no subsystems; reactions are grouped by the subsystem or pathway that their identifiers have in BiGG, VMH, KEGG or MetaCyc, so a group may be only a fragment of its pathway.

Subsystems (reactions, genes):
- Cell Envelope Biosynthesis: 123, 35
- Glycerophospholipid metabolism: 112, 12
- Cofactor and Prosthetic Group Biosynthesis: 108, 81
- Exchange and demand reactions: 98, 0
- Nucleotide Salvage Pathway: 77, 31
- Transport, Inner Membrane: 71, 19
- Transport, Outer Membrane Porin: 48, 2
- Lipopolysaccharide Biosynthesis / Recycling: 44, 25
- Alternate Carbon Metabolism: 35, 25
- Murein Recycling: 30, 11
- Transport: 29, 23
- Arginine and proline metabolism: 26, 17
- Inorganic Ion Transport and Metabolism: 25, 13
- Purine and Pyrimidine Biosynthesis: 21, 21
- Methionine Metabolism: 19, 8
- Tyrosine, Tryptophan, and Phenylalanine Metabolism: 19, 21
- Transport, extracellular: 17, 12
- Glycolysis / Gluconeogenesis: 17, 19
- Reactions with no subsystem: 15, 12
- Valine, leucine, and isoleucine metabolism: 14, 9
- Transport, Outer Membrane: 13, 6
- Folate Metabolism: 12, 7
- Threonine and Lysine Metabolism: 12, 12
- Pentose phosphate pathway: 11, 10
- Membrane Lipid Metabolism: 10, 9
- Citric Acid Cycle: 10, 9
- Histidine metabolism: 10, 10
- Cysteine Metabolism: 9, 12
- Murein Biosynthesis: 9, 4
- Amino Acid Metabolism: 8, 5
- Amino acids and related molecules: 7, 4
- 4 hydroxyphenylacetate catabolism: 6, 2
- Aromatic Compounds Degradation, B Ketoadipate pathway: 6, 2
- Nitrogen metabolism: 6, 5
- Lysine metabolism: 6, 3
- Oxidative Phosphorylation: 6, 12
- Pyruvate metabolism: 5, 5
- Alanine and Aspartate Metabolism: 5, 5
- Glycine and Serine Metabolism: 5, 5
- PHAs Metabolism: 4, 1
- Vitamins and Cofactor Biosynthesis: 4, 2
- Energy Metabolism: 4, 5
- Riboflavin metabolism: 3, 3
- Nucleotides and nucleic acids: 3, 4
- Central Metabolism: 3, 8
- Glyoxylate and dicarboxylate metabolism: 3, 2
- Methylglyoxal Metabolism: 3, 2
- NAD Metabolism: 3, 1
- TCA cycle: 3, 2
- Anaplerotic Reactions: 3, 4
- Tyrosine metabolism: 2, 1
- Butanoate metabolism: 2, 1
- Nucleotide Metabolism: 2, 2
- Membrane bioenergetics: 2, 4
- Polyprenyl Metabolism: 2, 1
- Fatty Acid Metabolism: 2, 0
- Fructose and mannose metabolism: 2, 2
- Glutamate metabolism: 2, 2
- Nitrite metabolism: 2, 2
- Carbohydrates and related molecules: 2, 0
- Mannitol Metabolism: 2, 1
- Biomass and maintenance functions: 2, 3
- Gluconeogenesis: 2, 1
- Respiration: 2, 2
- Aromatic Compound degradation: 2, 1
- Glycine, serine, alanine, and threonine metabolism: 2, 1
- Ubiquinone and other terpenoid-quinone biosynthesis: 1, 1
- Benzoate degradation: 1, 0
- Aminosugars metabolism: 1, 0
- Coenzymes and prosthetic groups: 1, 1
- IMP Biosynthesis: 1, 1
- Glycerolipid metabolism: 1, 0
- ATP-driven transport: 1, 0
- Purine metabolism: 1, 0
- Pyrimidine metabolism: 1, 1
- Folate biosynthesis: 1, 1
- Pyrimidine catabolism: 1, 1
- Fatty acid activation: 1, 1
- Wood Ljungadhl Pathway: 1, 1
- Respiratory chain: 1, 2
- Glycine, serine and threonine metabolism: 1, 2
- One carbon pool by folate: 1, 1
- Putative Transporters: 1, 0
- Calvin cycle/Pentose phosphate pathway: 1, 0
- Channel-type facilitator: 1, 6
- Terpenoid backbone biosynthesis: 1, 1
- Photosynthesis: 1, 1
- Inositol phosphate metabolism: 1, 0
- Starch and sucrose metabolism: 1, 1
- Other: 1, 0
- Nitrate Reduction Pathway: 1, 0
- Propanoate metabolism: 1, 1
- Nucleotides: 1, 2
- Cofactor Metabolism: 1, 1
- Alanine, aspartate and glutamate metabolism: 1, 1
- Sulfur Cysteine and methionine metabolism: 1, 0
- Lipopolysaccharide biosynthesis: 1, 1
- Cofactor and Prosthetic Group Metabolism: 1, 3
- Tryptophan metabolism: 1, 1

Biomass reaction Biomass reaction: 0.000215957 10-Formyltetrahydrofolate + 0.497466 L-Alanine + 0.000215957 S-Adenosyl-L-methionine + 0.286451 L-Arginine + 0.233442 L-Asparagine + 0.233442 L-Aspartate + 52.4155 ATP + 0.00504062 Calcium + 0.00504062 Chloride + 0.000557809 Coenzyme A + 9.68419e-05 Co2+ + 0.129292 CTP + 0.000686609 Cu2+ + 0.0886878 L-Cysteine + 0.0253397 DATP + 0.0261638 DCTP + 0.0261638 DGTP + 0.0253397 DTTP + 0.000215957 Flavin adenine dinucleotide oxidized + 0.00650293 Fe2+ + 0.00756142 Fe3+ + 0.254849 L-Glutamine + 0.254849 L-Glutamate + 0.59329 Glycine + 0.208303 GTP + 47.0666 H2O + 0.0917461 L-Histidine + 0.281354 L-Isoleucine + 0.189029 Potassium + 0.436303 L-Leucine + 0.332324 L-Lysine + 0.148832 L-Methionine + 0.00840103 Magnesium + 0.000215957 5,10-Methylenetetrahydrofolate + 0.000669178 Mn2+ + 9.68419e-05 Menaquinol 8 + 0.00177318 Nicotinamide adenine dinucleotide + 0.000432883 Nicotinamide adenine dinucleotide phosphate + 0.179414 L-Phenylalanine + 0.214074 L-Proline + 0.000215957 Pyridoxal 5'-phosphate + 0.000215957 Riboflavin + 0.208977 L-Serine + 0.004201 Sulfate + 0.000215957 5,6,7,8-Tetrahydrofolate + 0.000215957 Thiamine diphosphate + 0.245675 L-Threonine + 0.0550478 L-Tryptophan + 0.133541 L-Tyrosine + 0.0968419 Undecaprenyl-diphospho-N-acetylmuramoyl-(N-acetylglucosamine)-L-ala-D-glu-meso-2,6-diaminopimeloyl-D-ala-D-ala + 0.139553 UTP + 0.409798 L-Valine + 0.000330231 Zinc => 52.2462 ADP + 52.2462 H+ + 52.242 Phosphate + 0.749462 Diphosphate